Streptomycin biosynthesis - Asaia platycodi JCM 25414
KEGG pathway aply00521
Organism: Asaia platycodi JCM 25414
Derived from the reference map by orthology, which does not show that the pathway is active here.
Only part of this genome's gene assignments is listed here.
Class: Metabolism > Biosynthesis of other secondary metabolites

Streptomycin is an aminocyclitol-aminoglycoside antibiotic produced by Streptomyces griseus. Streptomycin consists of aminocyclitol (streptidine), 6-deoxyhexose (streptose), and N-methyl-L-glucosamine moieties, which are formed by independent biosynthetic pathways. All of the moieties are derived from D-glucose. The streptidine moiety is synthesized via myo-inositol, which is then oxidized at C-1 and transaminated to give scyllo-inosamine. After phosphorylation, the compound is transamidinated by arginine. The same procedure is repeated at the C-3 position. The streptose moiety is made from D-glucose via a dTDP-glucose pathway. The exact biosynthetic route for the N-methyl-L-glucosamine moiety is unknown, though the biosynthetic gene cluster have been proposed.

Reactions
  D-Glucose 1-phosphate <=> D-Glucose 6-phosphate (R08639, EC 5.4.2.2). Catalysed by phosphoglucomutase: pgm (JCM25414A_10020).
